MapMan bin: Protein homeostasis > protein quality control > Hsp90 chaperone system > Hsp90-co-chaperone (SGT1)
Species: Oryza sativa ssp. japonica
Database: MapMan bin assignment (PLAZA 5.0)
Identifier: 19.1.6.3
Parent bin: Protein homeostasis > protein quality control > Hsp90 chaperone system

Genes assigned to this bin (2):
- LOC4326682 (protein SGT1 homolog)
- Os01g0512800
